D-alanine biosynthesis in Kitasatospora cineracea

Class: Amino-acid biosynthesis. Proteins placed by automatic annotation (unreviewed entries).

Sub-pathway: D-alanine from L-alanine
Step 1 of 1: alanine racemase (EC 5.1.1.1). Genes: EDD38_2605 (A0A3N4S6C9)
  L-alanine = D-alanine [RHEA:20249]
